Target: Lck
Organism: Rattus norvegicus (translated from human by orthology)
Evidence: text mining, prediction, high-throughput screens or automatic expansion of pathway diagrams; not curated as such by hand
Identifier: Q01621
Protein name: Proto-oncogene tyrosine-protein kinase LCK

Text-mined or predicted regulation:
Phosphorylation at Tyr192 by A6HDR3 [REACH; PMID 28644030, 30190583]; Lck [REACH; PMID 22238634]; Lyn [REACH; PMID 22238634]; Sh2d2a [REACH; PMID 30190583]; Zap70 [REACH; PMID 28735895]
Phosphorylation at Tyr394 by Sla [NCI-PID; PMID 10779329, 11074000, 16537894, 1696179, 18193084, 18799748, 2415973, 7477410, 7730365, 9425276, 9742401]; Csk [NCI-PID, REACH, RLIMS-P; PMID 11489946, 14967142, 16537894, 21917715, 8631775]; S1pr1 [NCI-PID; PMID 11230698, 11709084, 11726541, 17349748]; Lat [REACH; PMID 22507872, 27014263]; Ptk2 [REACH; PMID 24227778]; Lyn [REACH; PMID 22238634]; Ptpn13 [NCI-PID; PMID 11983165]; Gnai2 [NCI-PID; PMID 11160627]; Ptk2b [NCI-PID]
Phosphorylation at Tyr505 by Pag1 [Sparser; PMID 14610046, 20813252, 22566970, 24764511, 27045023, 27460989, 27910998]; A0A8I6GK94 [Reactome; PMID 10360179, 11827988, 19290918, 20346773, 21543337]; Src [REACH, Sparser; PMID 11181701, 20515836, 23686495, 26421924, 32571924]; G3bp1 [REACH; PMID 15743820]; Fyn [REACH; PMID 22043010]; Nfkb1 [Sparser; PMID 8347296]; A0A8I6A7I0 [Sparser; PMID 22043010]